Protein biosynthesis > ribosome biogenesis > rRNA biosynthesis > post-transcriptional rRNA modification > pseudouridylation > H/ACA small nucleolar ribonucleoprotein (snoRNP) rRNA pseudouridylation complex > non-core component Nhp2/Naf1
Zea mays, MapMan bin assignment (PLAZA 5.0)

Identifier: 17.1.1.2.2.1.4
Parent bin: Protein biosynthesis > ribosome biogenesis > rRNA biosynthesis > post-transcriptional rRNA modification > pseudouridylation > H/ACA small nucleolar ribonucleoprotein (snoRNP) rRNA pseudouridylation complex

Genes assigned to this bin (1):
- LOC100279480 (uncharacterized LOC100279480)
